Organism: Collinsella intestinalis. Proteins placed by automatic annotation (unreviewed entries).

Sub-pathway: AMP from IMP
Step 1 of 2: adenylosuccinate synthase (EC 6.3.4.4). Genes: purA (DW682_00345, A0A414NEJ4)
  IMP + L-aspartate + GTP = N(6)-(1,2-dicarboxyethyl)-AMP + GDP + phosphate + 2 H(+) [RHEA:15753]
Step 2 of 2: adenylosuccinate lyase (EC 4.3.2.2). Genes: DW682_00260 (A0A414NEE9)
  N(6)-(1,2-dicarboxyethyl)-AMP = fumarate + AMP [RHEA:16853]
  (2S)-2-[5-amino-1-(5-phospho-beta-D-ribosyl)imidazole-4-carboxamido]succinate = 5-amino-1-(5-phospho-beta-D-ribosyl)imidazole-4-carboxamide + fumarate [RHEA:23920]

Pathway: AMP biosynthesis via de novo pathway (purine metabolism) in Collinsella intestinalis.
